# Klebsiella planticola FTC2

Carbohydrate-active enzymes of this genome, by CAZy family (locus or protein name [GenBank protein]).
Taxonomy ID: 575
Lineage: cellular organisms; Bacteria; Pseudomonadati; Pseudomonadota; Gammaproteobacteria; Enterobacterales; Enterobacteriaceae; Klebsiella
Glycoside Hydrolases (GH) in 69 proteins; GlycosylTransferases (GT) in 48 proteins; Polysaccharide Lyases (PL) in 6 proteins; Carbohydrate Esterases (CE) in 4 proteins; Carbohydrate-Binding Modules (CBM) in 13 proteins

GH1
  ACHQI1_11445 [XKA77937.1]
  ACHQI1_05245 [XKA76816.1]
  ACHQI1_20315 [XKA74679.1]
  ACHQI1_06400 [XKA77023.1]
  ACHQI1_07770 [XKA77275.1]
  ACHQI1_18680 [XKA74378.1]
  ACHQI1_04040 [XKA76597.1]
GH2
  ACHQI1_12120 [XKA78053.1]
GH3
  ACHQI1_07810 (BglX) [XKA77283.1]
  ACHQI1_16775 (NagZ) [XKA74030.1]
  ACHQI1_15370 [XKA73763.1]
GH4
  ACHQI1_15630 [XKA73813.1]
  ACHQI1_00070 [XKA75870.1]
  ACHQI1_00450 [XKA75935.1]
  ACHQI1_24955 [XKA75526.1]
GH5
  ACHQI1_12480 [XKA78117.1]
GH8
  ACHQI1_01110 (BcsZ) [XKA76053.1]
  ACHQI1_01060 [XKA76044.1]
GH13
  ACHQI1_03590 (fragment) [XKA78302.1]
  ACHQI1_24270 (TreC) [XKA75396.1]
  ACHQI1_00835 [XKA76007.1]
  ACHQI1_08930 (AmyA) [XKA77487.1]
GH18
  ACHQI1_15840 [XKA73854.1]
GH20
  ACHQI1_08810 [XKA77467.1]
  ACHQI1_24245 [XKA75392.1]
GH23
  ACHQI1_03665 (MltC) [XKA78305.1]
  ACHQI1_23085 (SltY) [XKA75188.1]
  ACHQI1_06105 (MltF) [XKA76967.1]
  ACHQI1_25240 [XKA75581.1]
  ACHQI1_09625 (EmtA) [XKA77610.1]
GH23+CBM50+CBM50
  ACHQI1_21895 (MltD) [XKA74972.1]
GH24
  ACHQI1_16045 [XKA73892.1]
  ACHQI1_13945 [XKA73501.1]
  ACHQI1_17895 [XKA78462.1]
  ACHQI1_16505 [XKA73979.1]
GH28
  ACHQI1_13220 (fragment) [XKA78249.1]
  ACHQI1_17030 [XKA74076.1]
GH31
  ACHQI1_18650 [XKA74372.1]
GH32
  ACHQI1_20300 [XKA74677.1]
  ACHQI1_04530 [XKA76686.1]
GH36
  ACHQI1_26405 [XKA75778.1]
GH37
  ACHQI1_01170 [XKA76064.1]
  ACHQI1_09640 [XKA77613.1]
GH42
  ACHQI1_20870 [XKA74779.1]
  ACHQI1_24430 [XKA75428.1]
GH43
  ACHQI1_22490 [XKA75076.1]
GH43+CBM91
  ACHQI1_23820 [XKA75318.1]
  ACHQI1_07755 [XKA77273.1]
  ACHQI1_24095 [XKA75364.1]
GH53
  ACHQI1_20875 [XKA74780.1]
GH77
  ACHQI1_01710 (MalQ) [XKA76168.1]
GH88
  ACHQI1_03565 [XKA76512.1]
GH102
  ACHQI1_04750 (MltA) [XKA76720.1]
GH103
  ACHQI1_05325 (MltB) [XKA76832.1]
GH105
  ACHQI1_09095 [XKA77513.1]
GH127
  ACHQI1_00810 [XKA76002.1]
GH154
  ACHQI1_03555 [XKA76510.1]
GH186
  ACHQI1_14125 [XKA73535.1]
  ACHQI1_16985 (MdoG) [XKA74070.1]
GHnc
  ACHQI1_15180 [XKA73727.1]
  ACHQI1_12350 [XKA78096.1]
  ACHQI1_00840 [XKA76008.1]
GT2
  ACHQI1_08155 [XKA77346.1]
  ACHQI1_08255 [XKA77365.1]
  ACHQI1_16980 (MdoH) [XKA74069.1]
  ACHQI1_00630 [XKA75967.1]
  ACHQI1_08160 [XKA77347.1]
  ACHQI1_01425 [XKA76113.1]
  ACHQI1_01350 (ArnC) [XKA76098.1]
  ACHQI1_21680 [XKA74934.1]
  ACHQI1_08190 [XKA77353.1]
  ACHQI1_01040 (BcsA) [XKA76041.1]
  ACHQI1_01100 (BcsA) [XKA76051.1]
  ACHQI1_08265 [XKA77367.1]
  ACHQI1_00695 [XKA75980.1]
  ACHQI1_00620 [XKA75965.1]
  ACHQI1_08165 [XKA77348.1]
GT4
  ACHQI1_00635 [XKA75968.1]
  ACHQI1_00640 [XKA75969.1]
  ACHQI1_08260 [XKA77366.1]
GT5
  ACHQI1_01670 (GlgA) [XKA76160.1]
  ACHQI1_14700 (GlgA) [XKA73635.1]
GT9
  ACHQI1_00675 (RfaF) [XKA75976.1]
  ACHQI1_15905 [XKA78443.1]
  ACHQI1_00655 [XKA75972.1]
  ACHQI1_00670 (RfaC) [XKA75975.1]
  ACHQI1_00645 (RfaQ) [XKA75970.1]
GT19
  ACHQI1_22045 (LpxB) [XKA74994.1]
GT20
  ACHQI1_09080 (OtsA) [XKA77510.1]
GT26
  ACHQI1_25975 (WecG) [XKA75705.1]
GT28
  ACHQI1_22590 (MurG) [XKA75096.1]
GT30
  ACHQI1_00625 (WaaA) [XKA75966.1]
GT35
  ACHQI1_01675 (GlgP) [XKA76161.1]
  ACHQI1_14695 (GlgP) [XKA73634.1]
  ACHQI1_01705 (MalP) [XKA76167.1]
GT51
  ACHQI1_12780 (fragment) [XKA78171.1]
  ACHQI1_02525 (MtgA) [XKA76322.1]
  ACHQI1_01805 (MrcA) [XKA76187.1]
  ACHQI1_22200 (MrcB) [XKA75023.1]
  ACHQI1_06275 (PbpC) [XKA76999.1]
GT56
  ACHQI1_25985 [XKA75707.1]
GT73
  ACHQI1_00665 [XKA75974.1]
GT83
  ACHQI1_01365 (ArnT) [XKA76101.1]
GT84+GH189+GH94
  ACHQI1_14205 [XKA73548.1]
GT111+GT8
  ACHQI1_08245 [XKA77363.1]
GT119
  ACHQI1_22595 (FtsW) [XKA75097.1]
  ACHQI1_19565 (MrdB) [XKA74538.1]
GT120
  ACHQI1_25980 (WzyE) [XKA75706.1]
GT121
  ACHQI1_00660 [XKA75973.1]
PL9
  ACHQI1_26740 [XKA75837.1]
PL17
  ACHQI1_09445 [XKA77578.1]
PL22
  ACHQI1_04505 [XKA76681.1]
  ACHQI1_04540 [XKA76688.1]
PL38
  ACHQI1_09450 [XKA77579.1]
  ACHQI1_09475 [XKA77584.1]
CE4
  ACHQI1_17400 (PuuE) [XKA74143.1]
CE8
  ACHQI1_18960 [XKA74434.1]
CE9
  ACHQI1_19415 (NagA) [XKA74515.1]
CE11
  ACHQI1_22560 (LpxC) [XKA75090.1]
CBM34+GH13
  ACHQI1_21305 (MalZ) [XKA74861.1]
CBM41+CBM48+GH13
  ACHQI1_22215 (PulA) [XKA75026.1]
CBM48+GH13
  ACHQI1_01655 (GlgB) [XKA76157.1]
  ACHQI1_01660 (GlgX) [XKA76158.1]
  ACHQI1_14710 (GlgB) [XKA73637.1]
CBM50
  ACHQI1_04110 (ActS) [XKA76610.1]
  ACHQI1_05055 (NlpD) [XKA76778.1]
  ACHQI1_09185 (MepM) [XKA77531.1]